Organism: Thermocrinis albus DSM 14484, genome GCF_000025605.1 (Aquificota); 2 of 6 orthologous groups of one pathway present.

- PpsA, Phosphoenolpyruvate synthase/pyruvate phosphate dikinase (COG0574; EC 2.7.9.1;EC 2.7.9.2): THAL_RS00240 (WP_012991094.1, 852 aa)
  pyruvate + phosphate + ATP = phosphoenolpyruvate + AMP + diphosphate + H(+); pyruvate + ATP + H2O = phosphoenolpyruvate + AMP + phosphate + 2 H(+)
- SuhB, Archaeal fructose-1,6-bisphosphatase (COG0483; EC 3.1.3.11): THAL_RS05410 (WP_245522232.1, 267 aa)
  beta-D-fructose 1,6-bisphosphate + H2O = beta-D-fructose 6-phosphate + phosphate
Not found in this genome: PckA (COG1866), PckG (COG1274), Fbp (COG0158), FbpC (COG3855)

Pathway or system: Gluconeogenesis.
